Organism: Marinobacterium lutimaris. Proteins placed by automatic annotation (unreviewed entries).

Sub-pathway: glycolate from 2-phosphoglycolate
Step 1 of 1: phosphoglycolate phosphatase (EC 3.1.3.18). Genes: SAMN05444390_102323 (A0A1H6B2A0)
  2-phosphoglycolate + H2O = glycolate + phosphate [RHEA:14369]

Pathway: glycolate biosynthesis (organic acid metabolism) in Marinobacterium lutimaris.
